pinocembrin C-glucosylation

Organism: Oryza punctata
Source: OpunctataCyc enzyme list, placed on PMN pathways by enzyme name (computationally predicted pathway/genome database)

Reactions in order:
1. (2S)-pinocembrin + a reduced [NADPH-hemoprotein reductase] + dioxygen => 2,5,7-trihydroxyflavanone + an oxidized [NADPH-hemoprotein reductase] + H2O (EC 1.14.14.162; RXN-14083)
   no enzyme is linked to this step in the database
2. 2,5,7-trihydroxyflavanone + H+ <=> 1-phenyl-3-(2,4,6-trihydroxyphenyl)propane-1,3-dione (RXN-14084; spontaneous)
3. UDP-α-D-glucose + 1-phenyl-3-(2,4,6-trihydroxyphenyl)propane-1,3-dione => 1-phenyl-3-(3-C-glucosyl-2,4,6-trihydroxyphenyl)propane-1,3-dione + UDP + H+ (EC 2.4.1.360; RXN-14085)
   enzyme: 1-phenyl-3-(2,4,6-trihydroxyphenyl)propane-1,3-dione 3-C-glucosyltransferase, encoded by OPUNC06G10830, OPUNC06G10840, OPUNC06G10850, OPUNC06G10860
4. 1-phenyl-3-(3-C-glucosyl-2,4,6-trihydroxyphenyl)propane-1,3-dione => 8-C-glucosyl chrysin + H2O (EC 4.2.1.M14; RXN-14087)
   no enzyme is linked to this step in the database
5. 1-phenyl-3-(3-C-glucosyl-2,4,6-trihydroxyphenyl)propane-1,3-dione => H+ + 6-C-glucosyl chrysin + H2O (EC 4.2.1.M14; RXN-14088)
   no enzyme is linked to this step in the database
   follows step 3

Genes (4): OPUNC06G10830, OPUNC06G10840, OPUNC06G10850, OPUNC06G10860

Identifier: PWY-7189
Synonyms: C-glucosylchrysin biosynthesis
Pathway class: Flavone Biosynthesis
Linked pathways: (2S)-pinocembrin -> pinobanksin biosynthesis
Expected taxonomic range: Viridiplantae
Expected taxonomic range: Viridiplantae
References: PMID 17404902, 1824129, 16651765, 12026171, 11172671, 20647377, 19411659, 16494903

Summary (from the reference record of this pathway):
C-glycosides are widespread in the plant kingdom and have been shown to occur in at least 20 families of angiosperms. Moreover, they have also been found in insects and microbes [PMID 17404902] and are attributed to a broad range of biological activities. They act as antioxidants [PMID 1824129], show antimicrobial activity [PMID 16651765], facilitate mycorrhizal symbioses [PMID 12026171], screen and protect from UV and are valuable agents in preventing lipoprotein oxidation and cancer development [PMID 11172671] in humans. C-glycosideflavonoids represent the largest group of C-glycosides in plants and are especially dominant in cereals such as maize, wheat and rice [PMID 17404902]. The special attachment of the aglycone directly to the C1 of the pyranose ring of a sugar confers high structural stability to the C-glycosides which even withstand acidic treatment. The pathway has been shown to proceed via 2-hydroxyflavanone precursors. This first committed reaction of the pathway is catalyzed by a flavanone 2-hydroxylase which hydoxylates the corresponding flavanones [PMID 20647377]. The C-glycosyltransferase only acts on the open form of the 2-hydroxyflavanones, i.e. dibenzoylmethane tautomers which are subsequently glycosylated in either the 6C or 8C position of the A ring [PMID 19411659]. In vitro experiments showed that upon acidic treatment the 2-hydroxyflavanone glucosides were dehydrated to the corresponding flavones forming a mixture of 6C and 8C-glycosylflavones. However, in planta experiments demonstrated the existence of a C-glycosylflavanone dehydratase which preferentially catalyzed the formation of 6C-glycosylflavones [PMID 19411659]. C-glycosylflavones extracted from rice revealed a pattern of β-D-glucose attached to 6C and β-D-arabinopyranose attached to 8C of the A-ring whereas in wheat the pattern was β-D-glucose in 6C and β-D-xylopyranose in the 8C position [PMID 16494903]. To date the characterized C-glycosyltransferases only act on UDP-α-D-glucose in vitro [PMID 19411659] and the question whether or not one or more C-glycosyltransferases are involved in the pathway remains to be shown. Besides 8C-hexosyl chrysin and 6C-hexosyl chrysin various other C-glycosylflavones in cereals are produced from either (2S)-naringenin (see C-glycosylflavone biosynthesis I) or eriodictyol (see C-glycosylflavone biosynthesis II).
